One subsystem of EMBL GEMs Cylindrospermum stagnale PCC 7417, a genome-scale metabolic model of Cylindrospermum stagnale PCC 7417: 5 reactions and 7 genes.
The model file names no subsystems; reactions are grouped by the subsystem or pathway that their identifiers have in BiGG, VMH, KEGG or MetaCyc, so a group may be only a fragment of its pathway.

1. Lacaldehyde reductase (R-propane-1,2-diol forming), EC 1.1.1.77
   H+ + D-Lactaldehyde + NADH <=> (R)-Propane-1,2-diol + NAD+  (cytosol)

2. Methylglyoxal synthase, EC 4.2.3.3
   Dihydroxyacetone phosphate => Methylglyoxal + Phosphate  (cytosol)
   Genes: WP_015207250.1 (can also be spontaneous)

3. Aldose reductase (methylglyoxal), EC 1.1.1.-
   H+ + Methylglyoxal + NADPH => Acetol + NADP+  (cytosol)
   Genes: WP_015208931.1 or WP_015210952.1 or WP_041233925.1

4. Lactoylglutathione lyase, EC 4.4.1.5
   Reduced glutathione + Methylglyoxal => (R)-S-Lactoylglutathione  (cytosol)
   Genes: WP_015206428.1 or WP_085960712.1

5. Hydroxyacylglutathione hydrolase, EC 3.1.2.6
   H2O + (R)-S-Lactoylglutathione => Reduced glutathione + H+ + D-Lactate  (cytosol)
   Genes: WP_015206052.1

Subsystem: Methylglyoxal Metabolism